Organism: Legionella rubrilucens. Proteins placed by automatic annotation (unreviewed entries).

Sub-pathway: 2-amino-4-hydroxy-6-hydroxymethyl-7,8-dihydropteridine diphosphate from 7,8-dihydroneopterin triphosphate
Step 3 of 4: dihydroneopterin aldolase (EC 4.1.2.25). Genes: Lrub_0919 (A0A0W0XV12)
  7,8-dihydroneopterin = 6-hydroxymethyl-7,8-dihydropterin + glycolaldehyde [RHEA:10540]

Sub-pathway: 7,8-dihydrofolate from 2-amino-4-hydroxy-6-hydroxymethyl-7,8-dihydropteridine diphosphate and 4-aminobenzoate
Step 1 of 2: dihydropteroate synthase (EC 2.5.1.15). Genes: folP (Lrub_1630, A0A0W0XQB2)
  (7,8-dihydropterin-6-yl)methyl diphosphate + 4-aminobenzoate = 7,8-dihydropteroate + diphosphate [RHEA:19949]
Step 2 of 2: tetrahydrofolate synthase (EC 6.3.2.17); dihydrofolate synthase (EC 6.3.2.12). Genes: folC (Lrub_0029, A0A0W0Y603)
  (6S)-5,6,7,8-tetrahydrofolyl-(gamma-L-Glu)(n) + L-glutamate + ATP = (6S)-5,6,7,8-tetrahydrofolyl-(gamma-L-Glu)(n+1) + ADP + phosphate + H(+) [RHEA:10580]
  7,8-dihydropteroate + L-glutamate + ATP = 7,8-dihydrofolate + ADP + phosphate + H(+) [RHEA:23584]
  10-formyltetrahydrofolyl-(gamma-L-Glu)(n) + L-glutamate + ATP = 10-formyltetrahydrofolyl-(gamma-L-Glu)(n+1) + ADP + phosphate + H(+) [RHEA:51904]
  (6R)-5,10-methylenetetrahydrofolyl-(gamma-L-Glu)(n) + L-glutamate + ATP = (6R)-5,10-methylenetetrahydrofolyl-(gamma-L-Glu)(n+1) + ADP + phosphate + H(+) [RHEA:51912]

Sub-pathway: 5,6,7,8-tetrahydrofolate from 7,8-dihydrofolate
Step 1 of 1: dihydrofolate reductase (EC 1.5.1.3). Genes: folA (Lrub_2514, A0A0W0XM86)
  (6S)-5,6,7,8-tetrahydrofolate + NADP(+) = 7,8-dihydrofolate + NADPH + H(+) [RHEA:15009]

Not placed at a step:
Other members. Genes: folK (Lrub_0070, A0A0W0Y730)

Pathway: tetrahydrofolate biosynthesis (cofactor biosynthesis) in Legionella rubrilucens.
